Carbohydrate-active enzymes of one genome, by CAZy family (locus or protein name [GenBank protein]).
Glycoside Hydrolases (GH) in 17 proteins; GlycosylTransferases (GT) in 43 proteins; Carbohydrate Esterases (CE) in 2 proteins; Carbohydrate-Binding Modules (CBM) in 4 proteins

GH3
  F6A13_13225 (NagZ) [QFG79462.1]
GH8
  F6A13_10110 (BcsZ) [QFG78947.1]
GH15
  F6A13_08320 [QFG78645.1]
  F6A13_11050 [QFG79095.1]
GH23
  F6A13_01260 [QFG79846.1]
  F6A13_05445 [QFG78142.1]
  F6A13_13560 [QFG79522.1]
GH23+CBM50+CBM50+CBM50+CBM50
  F6A13_02395 [QFG77614.1]
GH57
  F6A13_13290 [QFG79474.1]
  F6A13_13295 [QFG79475.1]
GH103
  F6A13_07595 [QFG79924.1]
GH186
  F6A13_05525 [QFG78158.1]
GHnc
  F6A13_07110 [QFG78437.1]
  F6A13_12055 [QFG79266.1]
GT1
  F6A13_03870 [QFG77871.1]
GT2
  F6A13_00660 [QFG77308.1]
  F6A13_08285 [QFG78638.1]
  F6A13_00685 [QFG77312.1]
  F6A13_01630 [QFG79848.1]
  F6A13_12985 (MdoH) [QFG79426.1]
  F6A13_01465 [QFG77449.1]
  F6A13_01460 [QFG79847.1]
  F6A13_07370 [QFG78479.1]
  F6A13_04750 [QFG78029.1]
  F6A13_05535 (MdoH) [QFG78160.1]
  F6A13_10095 (BcsA) [QFG78944.1]
  F6A13_01435 [QFG77444.1]
GT4
  F6A13_14110 [QFG79613.1]
  F6A13_01445 [QFG77446.1]
  F6A13_06475 [QFG78328.1]
  F6A13_13920 (fragment) [QFG79585.1]
  F6A13_05880 [QFG78221.1]
  F6A13_03880 [QFG77873.1]
  F6A13_06480 [QFG78329.1]
  F6A13_00665 [QFG77309.1]
  F6A13_03875 [QFG77872.1]
  F6A13_00675 [QFG77311.1]
  F6A13_14220 [QFG79633.1]
  F6A13_07310 [QFG78467.1]
  F6A13_05875 [QFG79899.1]
GT4+GT4+GT4
  F6A13_13930 (fragment) [QFG79587.1]
GT5
  F6A13_12515 (GlgA) [QFG79348.1]
GT9
  F6A13_01470 (WaaC) [QFG77450.1]
  F6A13_00920 (WaaF) [QFG77352.1]
GT19
  F6A13_06035 (LpxB) [QFG78246.1]
GT21
  F6A13_09140 [QFG78786.1]
GT28
  F6A13_01335 (MurG) [QFG77425.1]
GT30
  F6A13_01480 [QFG77452.1]
  F6A13_12510 (fragment) [QFG79347.1]
GT35
  F6A13_02905 [QFG77706.1]
  F6A13_07470 [QFG78499.1]
GT51
  F6A13_09560 [QFG78856.1]
GT84+GH189+GH94
  F6A13_13145 [QFG79447.1]
GT107
  F6A13_14235 [QFG79635.1]
GT119
  F6A13_11440 (RodA) [QFG79161.1]
  F6A13_01340 (FtsW) [QFG77426.1]
GT121
  F6A13_01455 [QFG77448.1]
CE4
  F6A13_04730 [QFG78025.1]
CE11
  F6A13_01410 [QFG77439.1]
CBM48+GH13
  F6A13_13280 (GlgB) [QFG80001.1]
CBM50
  F6A13_10185 [QFG78960.1]
  F6A13_00090 [QFG77208.1]

Together, these records describe Acidithiobacillus sp. AMD consortium.